Pathway: FoxO signaling pathway - Mesocricetus auratus (golden hamster)
KEGG pathway maua04068
Organism: Mesocricetus auratus (golden hamster) (Eukaryotes > Animals > Mammals > Rodents)
Projected from a reference pathway through KEGG orthologs, so not all of it need apply to this organism.
Class: Environmental Information Processing > Signal transduction

The forkhead box O (FOXO) family of transcription factors regulates the expression of genes in cellular physiological events including apoptosis, cell-cycle control, glucose metabolism, oxidative stress resistance, and longevity. A central regulatory mechanism of FOXO proteins is phosphorylation by the serine-threonine kinase Akt/protein kinase B (Akt/PKB), downstream of phosphatidylinositol 3-kinase (PI3K), in response to insulin or several growth factors. Phosphorylation at three conserved residues results in the export of FOXO proteins from the nucleus to the cytoplasm, thereby decreasing expression of FOXO target genes. In contrast, the stress-activated c-Jun N-terminal kinase (JNK) and the energy sensing AMP-activated protein kinase (AMPK), upon oxidative and nutrient stress stimuli phosphorylate and activate FoxOs. Aside from PKB, JNK and AMPK, FOXOs are regulated by multiple players through several post-translational modifications, including phosphorylation, but also acetylation, methylation and ubiquitylation.

Interactions and regulation (reference wiring, genes placed by orthology)
* Tgfb1/Tgfb2/Tgfb3 activates Tgfbr1/Tgfbr2.
* Tgfbr1/Tgfbr2 activates Smad3.
* ADP activates Stk11.
* Stk11 activates Prkaa1 group (Prkaa1, Prkaa2, Prkab1, Prkab2, Prkag2, Prkag1, Prkag3) and Foxo1 group (Foxo1, Foxo3, Foxo4, Foxo6) by phosphorylation.
* Prkaa1 group activates Foxo1 group by phosphorylation.
* AMP activates Stk11.
* Smad4 activates Smad3.
* Mapk8/Mapk9/Mapk10 activates Foxo1 group by phosphorylation.
* Stk4 activates Foxo1 group by phosphorylation.
* Nlk inhibits Foxo1 group by phosphorylation.
* Igf1 activates Igf1r.
* Igf1r activates Irs1 group (Irs1, Irs2, Irs4, 101835091 [IRS3]).
* Irs1 group activates Pik3cb group (Pik3cb, Pik3cd, Pik3ca, Pik3r2, Pik3r1, 101831400 [PIK3R1_2_3]).
* Pik3cb group activates Phosphatidylinositol-3,4,5-trisphosphate.
* Phosphatidylinositol-3,4,5-trisphosphate activates Pdpk1.
* Pdpk1 activates Chuk/Ikbkb, Akt1/Akt3/Akt2 and Sgk1/Sgk2/101832863 [SGK3] by phosphorylation.
* Sgk1/Sgk2/101832863 [SGK3] inhibits Foxo1 group by phosphorylation.
* Akt1/Akt3/Akt2 activates Chuk/Ikbkb by phosphorylation.
* Akt1/Akt3/Akt2 inhibits Foxo1 group by phosphorylation.
* Chuk/Ikbkb inhibits Foxo1 group by phosphorylation.
* Chuk/Ikbkb inhibits Pten.
* Pten inhibits Phosphatidylinositol-3,4,5-trisphosphate by dephosphorylation.
* Ins activates Insr/121134754 [INSR].
* Insr/121134754 [INSR] activates Irs1 group.
* Setd7 inhibits Foxo1 group by methylation.
* L-Glutamate activates Grm1.
* Grm1 binds Homer3/Homer1/Homer2 and Agap2.
* Homer3/Homer1/Homer2 indirectly activates Pik3cb group.
* Agap2 indirectly activates Pik3cb group.
* Il6 indirectly activates Stat3.
* Stat3 activates Foxo1 group.
* Il10 indirectly activates Stat3.
* Csnk1e activates Foxo1 group by phosphorylation.
* Mapk14 group (Mapk14, Mapk13, Mapk11, Mapk12) activates Foxo1 group by phosphorylation.
* Cdk2 inhibits Foxo1 group by phosphorylation.
* Prmt1 activates Foxo1 group by methylation.
* Usp7 inhibits Foxo1 group.
* Foxo1 group induces expression of Ccnb1 group (Ccnb1, Ccnb2, Ccnb3, 101830316 [CCNB1]), Ccnd1/Ccnd2, Ccng2, Cdkn2b, Cdkn2d, Cdkn1a, Cdkn1b, Rbl2, Plk1 group (Plk1, Plk2, Plk3, Plk4), Gadd45b/Gadd45g/Gadd45a, Faslg, Bcl2l11, Tnfsf10, Bcl6, Bnip3/101833362 [BNIP3], Atg12, Gabarapl1/Gabarap/Gabarapl2, Cat, Sod2, Atm, Pck1/Pck2, G6pc3/G6pc1/G6pc2, Il7r, Klf2, S1pr1/S1pr4, Rag1/Rag2, Fbxo32/Fbxo25 and Depp1.
* Egf activates Egfr.
* Egfr activates Grb2.
* Grb2 activates Sos2/Sos1.
* Sos2/Sos1 activates Hras group (Hras, Kras, Nras, 121137054 [NRAS]).
* Hras group activates Braf/Raf1/Araf.
* Braf/Raf1/Araf activates Map2k1/Map2k2 by phosphorylation.
* Map2k1/Map2k2 activates Mapk1/Mapk3 by phosphorylation.
* Mapk1/Mapk3 inhibits Foxo1 group by phosphorylation.

Genes
* Pik3cb (101823280): phosphatidylinositol 4,5-bisphosphate 3-kinase catalytic subunit beta isoform [K00922; EC 2.7.1.153]
* Pik3cd (101828739): phosphatidylinositol 4,5-bisphosphate 3-kinase catalytic subunit delta isoform isoform X4 [K00922; EC 2.7.1.153]
* Pik3ca (101843471): phosphatidylinositol 4,5-bisphosphate 3-kinase catalytic subunit alpha isoform [K00922; EC 2.7.1.153]
* G6pc3 (101837945): glucose-6-phosphatase 3 [K01084; EC 3.1.3.9]
* G6pc1 (101841444): glucose-6-phosphatase catalytic subunit 1 [K01084; EC 3.1.3.9]
* G6pc2 (101844339): glucose-6-phosphatase 2 isoform X1 [K01084; EC 3.1.3.9]
* Pten (101825008): phosphatidylinositol 3,4,5-trisphosphate 3-phosphatase and dual-specificity protein phosphatase PTEN [K01110; EC 3.1.3.16, 3.1.3.48, 3.1.3.67]
* Pck1 (101831496): phosphoenolpyruvate carboxykinase, cytosolic [GTP] [K01596; EC 4.1.1.32]
* Pck2 (101834675): phosphoenolpyruvate carboxykinase [GTP], mitochondrial [K01596; EC 4.1.1.32]
* Cdk2 (101844411): cyclin-dependent kinase 2 [K02206; EC 2.7.11.22]
* Pik3r2 (101829045): phosphatidylinositol 3-kinase regulatory subunit beta isoform X2 [K02649]
* 101831400: phosphatidylinositol 3-kinase regulatory subunit gamma isoform X1 [K02649]
* Pik3r1 (101835039): phosphatidylinositol 3-kinase regulatory subunit alpha isoform X1 [K02649]
* Hras (101838968): GTPase HRas isoform X1 [K02833]
* Sos2 (101840462): LOW QUALITY PROTEIN: son of sevenless homolog 2 [K03099]
* Sos1 (101842876): son of sevenless homolog 1 [K03099]
* Cat (101824222): catalase [K03781; EC 1.11.1.6]
* Skp2 (101837348): S-phase kinase-associated protein 2 isoform X1 [K03875]
* S1pr1 (101830449): sphingosine 1-phosphate receptor 1 [K04288]
* S1pr4 (101839681): sphingosine 1-phosphate receptor 4 [K04293]
* Egf (101830366): pro-epidermal growth factor [K04357]
* Egfr (101838749): epidermal growth factor receptor isoform X2 [K04361; EC 2.7.10.1]
* Grb2 (101842418): growth factor receptor-bound protein 2 [K04364]
* Braf (101823512): serine/threonine-protein kinase B-raf isoform X1 [K04365; EC 2.7.11.1]
* Raf1 (101843997): RAF proto-oncogene serine/threonine-protein kinase isoform X2 [K04366; EC 2.7.11.1]
* Map2k1 (101831139): dual specificity mitogen-activated protein kinase kinase 1 isoform X1 [K04368; EC 2.7.12.2]
* Map2k2 (101822879): dual specificity mitogen-activated protein kinase kinase 2 isoform X1 [K04369; EC 2.7.12.2]
* Mapk1 (101825943): mitogen-activated protein kinase 1 [K04371; EC 2.7.11.24]
* Mapk3 (101841668): LOW QUALITY PROTEIN: mitogen-activated protein kinase 3 [K04371; EC 2.7.11.24]
* Tgfbr2 (101841725): TGF-beta receptor type-2 isoform X2 [K04388; EC 2.7.11.30]
* Faslg (101843397): tumor necrosis factor ligand superfamily member 6 isoform X1 [K04389]
* Gadd45b (101825262): growth arrest and DNA damage-inducible protein GADD45 beta [K04402]
* Gadd45g (101831283): growth arrest and DNA damage-inducible protein GADD45 gamma [K04402]
* Gadd45a (101834560): LOW QUALITY PROTEIN: growth arrest and DNA damage-inducible protein GADD45 alpha [K04402]
* Stk4 (101837206): serine/threonine-protein kinase 4 isoform X1 [K04411]
* Mapk8 (101827071): mitogen-activated protein kinase 8 isoform X1 [K04440; EC 2.7.11.24]
* Mapk9 (101832187): mitogen-activated protein kinase 9 isoform X1 [K04440; EC 2.7.11.24]
* Mapk10 (101841730): mitogen-activated protein kinase 10 isoform X1 [K04440; EC 2.7.11.24]
* Mapk14 (101824303): mitogen-activated protein kinase 14 isoform X1 [K04441; EC 2.7.11.24]
* Mapk13 (101824910): mitogen-activated protein kinase 13 [K04441; EC 2.7.11.24]
* Mapk11 (101826592): mitogen-activated protein kinase 11 isoform X1 [K04441; EC 2.7.11.24]
* Mapk12 (101833914): mitogen-activated protein kinase 12 [K04441; EC 2.7.11.24]
* Akt1 (101825464): RAC-alpha serine/threonine-protein kinase [K04456; EC 2.7.11.1]
* Akt3 (101840296): RAC-gamma serine/threonine-protein kinase [K04456; EC 2.7.11.1]
* Akt2 (101842312): RAC-beta serine/threonine-protein kinase isoform X1 [K04456; EC 2.7.11.1]
* Chuk (101837015): inhibitor of nuclear factor kappa-B kinase subunit alpha isoform X1 [K04467; EC 2.7.11.10]
* Nlk (101824626): serine/threonine-protein kinase NLK [K04468; EC 2.7.11.24]
* Ep300 (101838297): histone acetyltransferase p300 isoform X1 [K04498; EC 2.3.1.48]
* Crebbp (101842987): CREB-binding protein isoform X1 [K04498; EC 2.3.1.48]
* Smad4 (101843946): mothers against decapentaplegic homolog 4 [K04501]
* Ccnd1 (101837554): G1/S-specific cyclin-D1 [K04503]
* Ins (101823595): insulin [K04526]
* 121134754: LOW QUALITY PROTEIN: insulin receptor-like [K04527; EC 2.7.10.1]
* Insr (121136483): insulin receptor [K04527; EC 2.7.10.1]
* Sod2 (101834519): superoxide dismutase [Mn], mitochondrial [K04564; EC 1.15.1.1]
* Grm1 (101831018): metabotropic glutamate receptor 1 isoform X1 [K04603]
* Tgfbr1 (101839669): TGF-beta receptor type-1 isoform X1 [K04674; EC 2.7.11.30]
* Cdkn2b (101825579): cyclin-dependent kinase inhibitor 2B [K04685]
* Stat3 (101834358): signal transducer and activator of transcription 3 isoform X1 [K04692]
* Tnfsf10 (101826873): tumor necrosis factor ligand superfamily member 10 [K04721]
* Atm (101838396): serine-protein kinase ATM [K04728; EC 2.7.11.1]
* Il7r (101826635): interleukin-7 receptor subunit alpha [K05072]
* Igf1r (101825606): insulin-like growth factor 1 receptor [K05087; EC 2.7.10.1]
* Il6 (101839443): interleukin-6 [K05405]
* Il10 (101840942): interleukin-10 [K05443]
* Igf1 (101823090): insulin-like growth factor I [K05459]
* 101830316: G2/mitotic-specific cyclin-B1 [K05868]
* Ccnb1 (101836169): G2/mitotic-specific cyclin-B1 [K05868]
* Pdpk1 (101835018): 3-phosphoinositide-dependent protein kinase 1 isoform X3 [K06276; EC 2.7.11.1]
* Cdkn2d (101831333): cyclin-dependent kinase inhibitor 2D [K06623]
* Cdkn1b (101844027): cyclin-dependent kinase inhibitor 1B [K06624]
* Cdkn1a (101826412): cyclin-dependent kinase inhibitor 1 [K06625]
* Plk1 (101829484): serine/threonine-protein kinase PLK1 [K06631; EC 2.7.11.21]
* Mdm2 (101833011): E3 ubiquitin-protein ligase Mdm2 [K06643; EC 2.3.2.27]
* 121134106: LOW QUALITY PROTEIN: E3 ubiquitin-protein ligase Mdm2-like [K06643; EC 2.3.2.27]
* Irs2 (101839047): LOW QUALITY PROTEIN: insulin receptor substrate 2 [K07187]
* Slc2a4 (101827218): solute carrier family 2, facilitated glucose transporter member 4 [K07191]
* Prkaa1 (101830211): 5'-AMP-activated protein kinase catalytic subunit alpha-1 isoform X1 [K07198; EC 2.7.11.31]
* Prkaa2 (101841715): 5'-AMP-activated protein kinase catalytic subunit alpha-2 isoform X1 [K07198; EC 2.7.11.31]
* Prkab1 (101835439): 5'-AMP-activated protein kinase, regulatory beta subunit [K07199]
* Prkab2 (101839239): 5'-AMP-activated protein kinase, regulatory beta subunit [K07199]
* Prkag2 (101832167): 5'-AMP-activated protein kinase, regulatory gamma subunit [K07200]
* Prkag1 (101839362): 5'-AMP-activated protein kinase, regulatory gamma subunit [K07200]
* Prkag3 (101842419): 5'-AMP-activated protein kinase, regulatory gamma subunit [K07200]
* Foxo1 (101827069): forkhead box protein O1 [K07201]
* Ikbkb (101834429): inhibitor of nuclear factor kappa-B kinase subunit beta isoform X2 [K07209; EC 2.7.11.10]
* Stk11 (101835880): serine/threonine-protein kinase STK11 [K07298; EC 2.7.11.1]
* Kras (101835944): GTPase KRas isoform X1 [K07827]
* Nras (101841999): GTPase NRas isoform X1 [K07828]
* 121137054: GTPase NRas-like [K07828]
* Atg12 (101832093): ubiquitin-like protein ATG12 isoform X1 [K08336]
* Gabarapl1 (101824138): gamma-aminobutyric acid receptor-associated protein-like 1 [K08341]
* Gabarap (101826430): gamma-aminobutyric acid receptor-associated protein [K08341]
* Gabarapl2 (101827241): gamma-aminobutyric acid receptor-associated protein-like 2 [K08341]
* Araf (101826679): serine/threonine-protein kinase A-Raf isoform X2 [K08845; EC 2.7.11.1]
* Plk2 (101823159): serine/threonine-protein kinase PLK2 [K08861; EC 2.7.11.21]
* Plk3 (101834719): serine/threonine-protein kinase PLK3 [K08862; EC 2.7.11.21]
* Plk4 (101832013): serine/threonine-protein kinase PLK4 isoform X1 [K08863; EC 2.7.11.21]
* Csnk1e (101830758): casein kinase I [K08960; EC 2.7.11.1]
* Foxg1 (101824360): forkhead box protein G1 [K09385]
* Foxo3 (101826007): forkhead box protein O3 [K09408]
* Ccng2 (101830947): cyclin G2 [K10146]
* Ccnd2 (101835885): G1/S-specific cyclin-D2 [K10151]
* Fbxo32 (101826300): F-box only protein 32 [K10305]
* Fbxo25 (101837731): F-box only protein 25 isoform X1 [K10305]
* Rag1 (101831007): V(D)J recombination-activating protein 1 [K10628; EC 2.3.2.27]
* Rag2 (101831269): recombination-activating protein 2 [K10988]
* Sirt1 (101836019): NAD-dependent protein deacetylase sirtuin-1 [K11411; EC 2.3.1.286]
* Setd7 (101833171): histone-lysine N-methyltransferase SETD7 [K11431; EC 2.1.1.364]
* Prmt1 (101828237): protein arginine N-methyltransferase 1 isoform X1 [K11434; EC 2.1.1.319]
* Usp7 (101830474): ubiquitin carboxyl-terminal hydrolase 7 isoform X1 [K11838; EC 3.4.19.12]
* Foxo4 (101823492): forkhead box protein O4 [K12358]
* Sgk1 (101829943): serine/threonine-protein kinase Sgk1 isoform X2 [K13302; EC 2.7.11.1]
* Sgk2 (106023184): serine/threonine-protein kinase Sgk2 isoform X1 [K13303; EC 2.7.11.1]
* 101832863: serine/threonine-protein kinase Sgk3 [K13304; EC 2.7.11.1]
* Tgfb1 (101834601): transforming growth factor beta-1 proprotein isoform X1 [K13375]
* Tgfb2 (101832748): transforming growth factor beta-2 proprotein isoform X1 [K13376]
* Tgfb3 (101840590): transforming growth factor beta-3 proprotein [K13377]
* Homer3 (101824654): homer [K15010]
* Homer1 (101826583): homer [K15010]
* Homer2 (101834742): homer [K15010]
* 101833362: BCL2/adenovirus E1B 19 kDa protein-interacting protein 3 [K15464]
* Bnip3 (106022085): BCL2/adenovirus E1B 19 kDa protein-interacting protein 3 [K15464]
* Bcl6 (101844909): B-cell lymphoma 6 protein [K15618]
* Irs1 (101832053): insulin receptor substrate 1 [K16172]
* Rbl2 (101835700): retinoblastoma-like protein 2 isoform X2 [K16332]
* Bcl2l11 (101835926): bcl-2-like protein 11 isoform X2 [K16341]
* 101835091: insulin receptor substrate 1 [K17445]
* Irs4 (101840584): LOW QUALITY PROTEIN: insulin receptor substrate 4 [K17446]
* Klf2 (101836508): Krueppel-like factor 2 [K17845]
* Foxo6 (101842291): forkhead box protein O6 [K17847]
* Agap2 (101838685): arf-GAP with GTPase, ANK repeat and PH domain-containing protein 2 isoform X1 [K17848]
* Ccnb2 (101833257): G2/mitotic-specific cyclin-B2 [K21770]
* Ccnb3 (101823064): G2/mitotic-specific cyclin-B3 [K21771]
* Smad3 (101831942): LOW QUALITY PROTEIN: mothers against decapentaplegic homolog 3 [K23605]
* Depp1 (101839178): protein DEPP1 [K27679]
